# Various types of N-glycan biosynthesis - Ochotona curzoniae (black-lipped pika)
KEGG pathway ocz00513
Organism: Ochotona curzoniae (black-lipped pika) (Eukaryotes > Animals > Mammals > Lagomorpha)
Derived from the reference map by orthology, which does not show that the pathway is active here.
Class: Metabolism > Glycan biosynthesis and metabolism

Reactions
  (Glc)3 (GlcNAc)2 (Man)9 (PP-Dol)1 + Protein asparagine => Dolichyl diphosphate + (Glc)3 (GlcNAc)2 (Man)9 (Asn)1. Protein asparagine + G00008 <=> Dolichyl diphosphate + G00009 (R05976, EC 2.4.99.18). Catalysed by dolichyl-diphosphooligosaccharide---protein glycosyltransferase subunit 4: OST4 (121164744); dolichyl-diphosphooligosaccharide---protein glycosyltransferase: STT3B (121145207), STT3A (121154015); dolichyl-diphosphooligosaccharide---protein glycosyltransferase subunit 1 (ribophorin I): RPN1 (121166159); dolichyl-diphosphooligosaccharide---protein glycosyltransferase subunit 2 (ribophorin II): RPN2 (121157353); dolichyl-diphosphooligosaccharide---protein glycosyltransferase subunit DAD1/OST2: DAD1 (121148721); dolichyl-diphosphooligosaccharide---protein glycosyltransferase subunit DDOST/WBP1: DDOST (121161327), 121167580; dolichyl-diphosphooligosaccharide---protein glycosyltransferase subunit MAGT1/TUSC3: TUSC3 (121146673), 121152361, MAGT1 (121169043); oligosaccharyltransferase complex subunit OSTC: OSTC (121147214); transmembrane protein 258: 121150800, TMEM258 (121157593); dolichyl-diphosphooligosaccharide--protein glycosyltransferase subunit KCP2: KRTCAP2 (121168387).
  (GlcNAc)2 (Man)9 (Asn)1 => (GlcNAc)2 (Man)8 (Asn)1. H2O + G00011 <=> D-Mannose + G10694 (R06722, EC 3.2.1.209). Catalysed by endoplasmic reticulum Man9GlcNAc2 1,2-alpha-mannosidase: MAN1B1 (121144616).
  (GlcNAc)2 (Man)8 (Asn)1 => (GlcNAc)2 (Man)5 (Asn)1. G10694 + 3 H2O <=> G00012 + 3 D-Mannose (R12479, EC 3.2.1.113). Catalysed by mannosyl-oligosaccharide alpha-1,2-mannosidase: MAN1A1 (121146209), MAN1C1 (121156052), MAN1A2 (121168700).
  (GlcNAc)2 (Man)5 (Asn)1 => (GlcNAc)3 (Man)5 (Asn)1. UDP-N-acetyl-D-glucosamine + G00012 <=> UDP + G00013 (R05983, EC 2.4.1.101). Catalysed by alpha-1,3-mannosyl-glycoprotein beta-1,2-N-acetylglucosaminyltransferase: MGAT1 (121160367).
  (GlcNAc)3 (Man)5 (Asn)1 => (GlcNAc)3 (Man)3 (Asn)1. G00013 + 2 H2O <=> G00014 + 2 alpha-D-Mannose (R05984, EC 3.2.1.114). Catalysed by alpha-mannosidase II: MAN2A2 (121148684), MAN2A1 (121160364).
  (GlcNAc)3 (Man)3 (Asn)1 => (GlcNAc)4 (Man)3 (Asn)1. UDP-N-acetyl-D-glucosamine + G00014 <=> UDP + G00015 (R05985, EC 2.4.1.143). Catalysed by alpha-1,6-mannosyl-glycoprotein beta-1,2-N-acetylglucosaminyltransferase: MGAT2 (121148674).
  (GlcNAc)4 (Man)3 (Asn)1 => Core fucose. GDP-L-fucose + G00015 <=> GDP + Core fucose (R05988, EC 2.4.1.68). Catalysed by glycoprotein 6-alpha-L-fucosyltransferase: FUT8 (121153031).
  Core fucose => (Gal)2 (GlcNAc)4 (LFuc)1 (Man)3 (Asn)1. 2 UDP-D-galactose + Core fucose <=> 2 UDP + G00017 (R05989, EC 2.4.1.38). Catalysed by beta-1,4-galactosyltransferase 1: B4GALT1 (121145008); beta-1,4-galactosyltransferase 2: B4GALT2 (121152321); beta-1,4-galactosyltransferase 3: B4GALT3 (121171507).
  (GlcNAc)3 (Man)3 (Asn)1 => (GlcNAc)3 (LFuc)1 (Man)3 (Asn)1. GDP-L-fucose + G00014 <=> GDP + G10770 (R09319, EC 2.4.1.68). Catalysed by glycoprotein 6-alpha-L-fucosyltransferase: FUT8.
  (Gal)1 (GlcNAc)3 (LFuc)1 (Man)3 (Asn)1 => (Gal)1 (GlcNAc)2 (LFuc)1 (Man)3 (Asn)1. G13057 + H2O <=> N-Acetyl-D-glucosamine + G13058 (R09323, EC 3.2.1.52). Catalysed by hexosaminidase: HEXD (121162671).
  UDP-N-acetyl-D-glucosamine + N-Acetyl-D-glucosaminyldiphosphodolichol <=> UDP + N,N'-Chitobiosyldiphosphodolichol (R05970, EC 2.4.1.141). Catalysed by beta-1,4-N-acetylglucosaminyltransferase: ALG13 (121169520); beta-1,4-N-acetylglucosaminyltransferase: ALG14 (121168464).
  GDP-D-mannose + N,N'-Chitobiosyldiphosphodolichol <=> GDP + G00003 (R05972, EC 2.4.1.142). Catalysed by beta-1,4-mannosyltransferase: ALG1 (121151690).
  GDP-D-mannose + G00003 <=> GDP + G00004 (R05973, EC 2.4.1.132). Catalysed by alpha-1,3/alpha-1,6-mannosyltransferase: ALG2 (121144687).
  UDP-N-acetyl-D-glucosamine + G00015 <=> UDP + G00020 (R05987, EC 2.4.1.145). Catalysed by alpha-1,3-mannosylglycoprotein beta-1,4-N-acetylglucosaminyltransferase A/B: MGAT4D (121147521), 121164407, MGAT4A (121165200), 121166437.
  G00005 + GDP-D-mannose <=> G10526 + GDP (R06127, EC 2.4.1.131). Catalysed by alpha-1,2-mannosyltransferase: ALG11 (121163724), 121168045.
  G10526 + GDP-D-mannose <=> G00006 + GDP (R06128, EC 2.4.1.131). Catalysed by alpha-1,2-mannosyltransferase: ALG11, 121168045.
  GDP-D-mannose + G00004 <=> GDP + G00005 (R06238, EC 2.4.1.257). Catalysed by alpha-1,3/alpha-1,6-mannosyltransferase: ALG2.
  Dolichyl phosphate D-mannose + G00006 <=> Dolichyl phosphate + G10595 (R06258, EC 2.4.1.258). Catalysed by alpha-1,3-mannosyltransferase: ALG3 (121171242).
  Dolichyl phosphate D-mannose + G10596 <=> Dolichyl phosphate + G10597 (R06260, EC 2.4.1.260). Catalysed by alpha-1,6-mannosyltransferase: ALG12 (121161289).
  Dolichyl phosphate D-mannose + G10597 <=> Dolichyl phosphate + G00007 (R06261, EC 2.4.1.261). Catalysed by alpha-1,2-mannosyltransferase: ALG9 (121154106).

Interactions and regulation (reference wiring, genes placed by orthology)
  Key: -> activation, -| inhibition, => induced expression, =| repressed expression, --- binding, -+- dissociation, ..> indirect effect, -/- lost interaction, ... state change.
  MAN1B1 is linked to MAN1A1/MAN1C1/MAN1A2 (relation type not given)
  MAN1A1/MAN1C1/MAN1A2 is linked to MGAT1 (relation type not given)
  MGAT1 is linked to MAN2A2/MAN2A1 (relation type not given)
  MAN2A2/MAN2A1 is linked to MGAT2 (relation type not given)

Other genes on the map
  ST3GAL3 (121152317): N-acetyllactosaminide alpha-2,3-sialyltransferase (sialyltransferase 6) [K00781; EC 2.4.3.6]
  B4GALNT3 (121151064): beta-1,4-N-acetylgalactosaminyltransferase 3 [K09656; EC 2.4.1.244]
  B4GALNT4 (121150053): beta-1,4-N-acetylgalactosaminyltransferase 4 [K09657; EC 2.4.1.244]
  CHST8 (121153901): carbohydrate 4-sulfotransferase 8 [K09672; EC 2.8.2.-]
  CHST9 (121159538): carbohydrate 4-sulfotransferase 9 [K09673; EC 2.8.2.-]
  HEXA (121148776): hexosaminidase [K12373; EC 3.2.1.52]
  HEXB (121160377): hexosaminidase [K12373; EC 3.2.1.52]
  MGAT4C (121162579): alpha-1,3-mannosylglycoprotein beta-1,4-N-acetylglucosaminyltransferase C [K13748; EC 2.4.1.201, 2.4.1.145]

Modules complete in this genome
  N-glycosylation by oligosaccharyltransferase (M00072)
